Protein modification > phosphorylation > protein aspartate phosphatase superfamily > FCP phosphatase families > subcluster I phosphatase
Oryza sativa Japonica Group, MapMan bin assignment (MapMan store resource 541)

Identifier: 18.4.26.1.7
Parent bin: Protein modification > phosphorylation > protein aspartate phosphatase superfamily > FCP phosphatase families

Genes assigned to this bin (3):
- LOC107277120 (flocculation protein FLO11)
- LOC4334153 (uncharacterized LOC4334153)
- LOC9267917 (uncharacterized LOC9267917)
